Riboflavin metabolism in unclassified Alistipes (metagenomic species pangenome msp_0951)
Subsystem of Gut microbiome atlas model msp_0951, a genome-scale metabolic model of unclassified Alistipes (metagenomic species pangenome msp_0951). It holds 10 reactions.
The model file names no subsystems; reactions are grouped by the subsystem or pathway that their identifiers have in BiGG, VMH, KEGG or MetaCyc, so a group may be only a fragment of its pathway.

- 3 H2O + GTP -> PPi + Formate + H+ + 2,5-Diamino-6-(5'-phosphoribosylamino)-4-pyrimidineone in the cytosol. GTP 7,8-8,9-dihydrolase (pyrophosphate-forming) (EC 3.5.4.25), no gene assigned.
- NADPH + H+ + 5-Amino-6--5-phosphoribosylaminouracil -> NADP + 5-Amino-6--5-phosphoribitylaminouracil in the cytosol. 5-amino-6-(5-phosphoribitylamino)uracil:NADP+ 1'-oxidoreductase (EC 1.1.1.193), no gene assigned.
- H2O + 5-Amino-6--5-phosphoribitylaminouracil -> Phosphate + H+ + 4--1-D-Ribitylamino-5-aminouracil in the cytosol. pyrimidine phosphatase (EC 3.1.3.-), no gene assigned.
- 4--1-D-Ribitylamino-5-aminouracil + 3-4-dihydroxy-2-butanone4-phosphate <-> 2 H2O + Phosphate + H+ + 6-7-Dimethyl-8--1-D-ribityllumazine in the cytosol. 6,7-Dimethyl-8-(1-D-ribityl)lumazine:6,7-dimethyl-8-(1-D-ribityl) (EC 2.5.1.9), no gene assigned.
- 2 6-7-Dimethyl-8--1-D-ribityllumazine -> Riboflavin + 4--1-D-Ribitylamino-5-aminouracil in the cytosol. 6,7-Dimethyl-8-(1-D-ribityl)lumazine:6,7-dimethyl-8-(1-D-ribityl) (EC 2.5.1.9), no gene assigned.
- ATP + Riboflavin -> ADP + FMN in the cytosol. ATP:riboflavin 5'-phosphotransferase (EC 2.7.1.26), no gene assigned.
- AMP + FMN -> H2O + FAD in the cytosol. FAD nucleotidohydrolase (EC 3.6.1.9, 3.6.1.18), no gene assigned.
- ATP + FMN -> PPi + FAD in the cytosol. ATP:FMN adenylyltransferase (EC 2.7.7.2), no gene assigned.
- H2O + FMN -> Phosphate + H+ + Riboflavin in the cytosol. Riboflavin-5-phosphate phosphohydrolase (acid optimum) (EC 3.1.3.2), no gene assigned.
- D-Ribulose5-phosphate -> Formate + H+ + 3-4-dihydroxy-2-butanone4-phosphate in the cytosol. 3,4-Dihydroxy-2-butanone 4-phosphate synthase (EC 4.1.99.12), no gene assigned.